Riboflavin biosynthesis in Paracoccus liaowanqingii

Class: Cofactor biosynthesis. Proteins placed by automatic annotation (unreviewed entries).

Sub-pathway: 2-hydroxy-3-oxobutyl phosphate from D-ribulose 5-phosphate
Step 1 of 1: 3,4-dihydroxy-2-butanone-4-phosphate synthase (EC 4.1.99.12). Genes: ribB (E4L95_15785, A0A4P7HLI5)
  D-ribulose 5-phosphate = (2S)-2-hydroxy-3-oxobutyl phosphate + formate + H(+) [RHEA:18457]

Sub-pathway: 5-amino-6-(D-ribitylamino)uracil from GTP
Step 1 of 4: GTP cyclohydrolase II (EC 3.5.4.25). Genes: ribA (E4L95_16565, A0A4Z1BSI6), ribA (E4L95_03945, A0A4Z1CRB5)
  GTP + 4 H2O = 2,5-diamino-6-hydroxy-4-(5-phosphoribosylamino)-pyrimidine + formate + 2 phosphate + 3 H(+) [RHEA:23704]

Sub-pathway: riboflavin from 2-hydroxy-3-oxobutyl phosphate and 5-amino-6-(D-ribitylamino)uracil
Step 1 of 2: 6,7-dimethyl-8-ribityllumazine synthase (EC 2.5.1.78). Genes: ribH (E4L95_14060, A0A4Z1BTS0), ribH (E4L95_15780, A0A4Z1CET2)
  (2S)-2-hydroxy-3-oxobutyl phosphate + 5-amino-6-(D-ribitylamino)uracil = 6,7-dimethyl-8-(1-D-ribityl)lumazine + phosphate + 2 H2O + H(+) [RHEA:26152]

Not placed at a step:
Other members. Genes: ribD (E4L95_21740, A0A4Z1C362)
